Fatty acid beta-oxidation in Pseudoalteromonas ruthenica

Class: Lipid metabolism. Proteins placed by automatic annotation (unreviewed entries).

Member: long-chain-acyl-CoA dehydrogenase (EC 1.3.8.8); medium-chain acyl-CoA dehydrogenase (EC 1.3.8.7). Genes: TW72_07720 (A0A0F4PMW4), fadE (TW72_16960, A0A0F4PQ38), TW72_05525 (A0A0F4Q1T5)
  a long-chain 2,3-saturated fatty acyl-CoA + oxidized [electron-transfer flavoprotein] + H(+) = a long-chain (2E)-enoyl-CoA + reduced [electron-transfer flavoprotein] [RHEA:17721]
  a medium-chain 2,3-saturated fatty acyl-CoA + oxidized [electron-transfer flavoprotein] + H(+) = a medium-chain (2E)-enoyl-CoA + reduced [electron-transfer flavoprotein] [RHEA:14477]
Member: acetyl-CoA C-acyltransferase (EC 2.3.1.16). Genes: fadI (TW72_16335, A0A0F4PP16), fadA (TW72_10940, A0A0F4PW81)
  an acyl-CoA + acetyl-CoA = a 3-oxoacyl-CoA + CoA [RHEA:21564]
Member: 3-hydroxyacyl-CoA dehydrogenase (EC 1.1.1.35). Genes: fadJ (TW72_16340, A0A0F4PNQ5), fadB (TW72_10945, A0A0F4PV69)
  a (3S)-3-hydroxyacyl-CoA + NAD(+) = a 3-oxoacyl-CoA + NADH + H(+) [RHEA:22432]
